EMBL GEMs Altererythrobacter ishigakiensis NBRC 107699: Arginine and proline metabolism
Organism: Altererythrobacter ishigakiensis NBRC 107699
28 reactions and 24 genes.
The model file names no subsystems; reactions are grouped by the subsystem or pathway that their identifiers have in BiGG, VMH, KEGG or MetaCyc, so a group may be only a fragment of its pathway.

1. Acetylornithine transaminase (ACOTA), EC 2.6.1.11
   N2-Acetyl-L-ornithine + 2-Oxoglutarate ⇌ N-Acetyl-L-glutamate 5-semialdehyde + L-Glutamate  (cytosol)
   Genes: WP_067602355.1

2. N-acetyl-g-glutamyl-phosphate reductase (AGPR), EC 1.2.1.38
   N-Acetyl-L-glutamate 5-semialdehyde + NADP+ + Phosphate ⇌ N-Acetyl-L-glutamyl 5-phosphate + H+ + NADPH  (cytosol)
   Genes: WP_067601262.1

3. N-acetylornithine deacetylase (NACODA)
   N-Acetyl-L-glutamate 5-semialdehyde + H2O → Acetate + L-Glutamate 5-semialdehyde  (cytosol)

4. L-glutamate 5-semialdehyde dehydratase (spontaneous) (G5SADs)
   L-Glutamate 5-semialdehyde → 1-Pyrroline-5-carboxylate + H+ + H2O  (cytosol)
   Genes: none (spontaneous)

5. 1-pyrroline-5-carboxylate dehydrogenase (P5CD), EC 1.5.1.12
   1-Pyrroline-5-carboxylate + 2 H2O + NAD+ → L-Glutamate + H+ + NADH  (cytosol)
   Genes: WP_083984623.1

6. N-acetylglutamate synthase (ACGS), EC 2.3.1.1
   Acetyl-CoA + L-Glutamate → N-Acetyl-L-glutamate + CoA + H+  (cytosol)
   Genes: WP_067600168.1

7. Acetylglutamate kinase (ACGK), EC 2.7.2.8
   N-Acetyl-L-glutamate + ATP → N-Acetyl-L-glutamyl 5-phosphate + ADP  (cytosol)
   Genes: WP_067596532.1

8. Glutamate 5-kinase (GLU5K), EC 2.7.2.11
   ATP + L-Glutamate → ADP + L-Glutamate 5-phosphate  (cytosol)
   Genes: WP_067601162.1

9. Glutamate-5-semialdehyde dehydrogenase (G5SD), EC 1.2.1.41
   L-Glutamate 5-phosphate + H+ + NADPH → L-Glutamate 5-semialdehyde + NADP+ + Phosphate  (cytosol)
   Genes: WP_067596914.1

10. Pyrroline-5-carboxylate reductase (P5CR), EC 1.5.1.2
   1-Pyrroline-5-carboxylate + 2 H+ + NADPH → NADP+ + L-Proline  (cytosol)
   Genes: WP_067601177.1 or WP_067601743.1

11. Proline dehydrogenase (PROD2), EC 1.5.99.8
   FAD + L-Proline → 1-Pyrroline-5-carboxylate + FADH2 + H+  (cytosol)
   Genes: WP_083984623.1

12. Pyrroline-5-carboxylate reductase(nadh) (P5CRx), EC 1.5.99.8
   1-Pyrroline-5-carboxylate + 2 H+ + NADH → NAD+ + L-Proline  (cytosol)
   Genes: WP_067601177.1

13. Aminopeptidase (pro-gly) (AMPTASEPG)
   H2O + L-Prolinylglycine → Glycine + L-Proline  (cytosol)
   Genes: WP_067597152.1 or WP_067598525.1 or WP_067601256.1

14. Carbamoyl-phosphate synthase (glutamine-hydrolysing) (CBPS), EC 6.3.5.5
   2 ATP + L-Glutamine + H2O + Bicarbonate → 2 ADP + Carbamoyl phosphate + L-Glutamate + 2 H+ + Phosphate  (cytosol)
   Genes: WP_067599898.1 or WP_067599906.1 or (WP_067599898.1 and WP_067599906.1)

15. Ornithine carbamoyltransferase (OCBT), EC 2.1.3.3
   Carbamoyl phosphate + Ornithine ⇌ L-Citrulline + H+ + Phosphate  (cytosol)
   Genes: WP_067597283.1

16. Argininosuccinate synthase (ARGSS), EC 6.3.4.5
   L-Aspartate + ATP + L-Citrulline → AMP + N(omega)-(L-Arginino)succinate + H+ + Diphosphate  (cytosol)
   Genes: WP_067598994.1

17. Argininosuccinate lyase (ARGSL), EC 4.3.2.1
   N(omega)-(L-Arginino)succinate ⇌ L-Arginine + Fumarate  (cytosol)
   Genes: WP_067601078.1

18. Arginine succinyltransferase (AST), EC 2.3.1.109
   L-Arginine + Succinyl-CoA → CoA + H+ + N2-Succinyl-L-arginine  (cytosol)
   Genes: WP_067598507.1

19. Succinylarginine dihydrolase (SADH), EC 3.5.3.23
   2 H+ + 2 H2O + N2-Succinyl-L-arginine → CO2 + 2 Ammonium + N2-Succinyl-L-ornithine  (cytosol)
   Genes: WP_067598504.1 or WP_067602355.1

20. Succinylornithine transaminase (SOTA), EC 2.6.1.81
   2-Oxoglutarate + N2-Succinyl-L-ornithine → L-Glutamate + N2-Succinyl-L-glutamate 5-semialdehyde  (cytosol)
   Genes: WP_067598504.1 or WP_067602355.1

21. Succinylglutamic semialdehyde dehydrogenase (SGSAD), EC 1.2.1.71
   H2O + NAD+ + N2-Succinyl-L-glutamate 5-semialdehyde → 2 H+ + NADH + N2-Succinyl-L-glutamate  (cytosol)
   Genes: WP_083984764.1

22. Succinylglutamate desuccinylase (SGDS), EC 3.5.1.96
   H2O + N2-Succinyl-L-glutamate → L-Glutamate + Succinate  (cytosol)

23. Ornithine Decarboxylase (ORNDC), EC 4.1.1.17
   H+ + Ornithine → CO2 + Putrescine  (cytosol)
   Genes: WP_067600344.1

24. Putrescine Transaminase (PTRCTA), EC 2.6.1.82
   2-Oxoglutarate + Putrescine → 4-Aminobutanal + L-Glutamate  (cytosol)

25. Aminobutyraldehyde dehydrogenase (ABUTD), EC 1.2.1.3
   4-Aminobutanal + H2O + NAD+ → 4-Aminobutanoate + 2 H+ + NADH  (cytosol)
   Genes: WP_067596515.1

26. Ornithine transaminase (ORNTA), EC 2.6.1.13
   2-Oxoglutarate + Ornithine → L-Glutamate + L-Glutamate 5-semialdehyde  (cytosol)
   Genes: WP_067602355.1

27. Succinate-semialdehyde dehydrogenase (NAD) (SSALx), EC 1.2.1.24
   H2O + NAD+ + Succinic semialdehyde → 2 H+ + NADH + Succinate  (cytosol)
   Genes: WP_067596515.1 or WP_067598397.1 or WP_067601289.1

28. Succinate-semialdehyde dehydrogenase (NADP) (SSALy), EC 1.2.1.79
   H2O + NADP+ + Succinic semialdehyde → 2 H+ + NADPH + Succinate  (cytosol)
   Genes: WP_067596515.1 or WP_067598397.1